Organism: Candidatus Sulfidibacterium hydrothermale, genome GCF_020149915.1 (Bacteroidota); 4 of 6 orthologous groups of one pathway present.

- PpsA, Phosphoenolpyruvate synthase/pyruvate phosphate dikinase (COG0574; EC 2.7.9.1;EC 2.7.9.2): LA303_RS04775 (WP_240526792.1, 990 aa), LA303_RS04810 (WP_240526799.1, 786 aa), LA303_RS05505 (WP_240526921.1, 1136 aa), LA303_RS05865 (WP_240526993.1, 1374 aa), LA303_RS09235 (WP_240524987.1, 916 aa)
  pyruvate + phosphate + ATP = phosphoenolpyruvate + AMP + diphosphate + H(+); pyruvate + ATP + H2O = phosphoenolpyruvate + AMP + phosphate + 2 H(+)
- PckA, Phosphoenolpyruvate carboxykinase, ATP-dependent (COG1866; EC 4.1.1.49): LA303_RS10865 (WP_240525419.1, 535 aa)
  oxaloacetate + ATP = phosphoenolpyruvate + ADP + CO2
- FbpC, Fructose-1,6-bisphosphatase (COG3855; EC 3.1.3.11): LA303_RS05275 (WP_240526878.1, 659 aa)
  beta-D-fructose 1,6-bisphosphate + H2O = beta-D-fructose 6-phosphate + phosphate
- SuhB, Archaeal fructose-1,6-bisphosphatase (COG0483; EC 3.1.3.11): LA303_RS07660 (WP_240524700.1, 264 aa)
  beta-D-fructose 1,6-bisphosphate + H2O = beta-D-fructose 6-phosphate + phosphate
Not found in this genome: PckG (COG1274), Fbp (COG0158)

Pathway or system: Gluconeogenesis.
